Organism: Pisum sativum
Source: MapMan bin assignment (PLAZA 5.0)

Genes assigned to this bin (1):
- Psat1g149480

MapMan bin: Protein biosynthesis > mRNA quality control > Exon Junction complex (EJC) > core components > helicase component eIF4A3
Identifier: 17.3.1.1.1
Parent bin: Protein biosynthesis > mRNA quality control > Exon Junction complex (EJC) > core components
